MapMan bin: Protein modification > targeting peptide maturation > endomembrane system > site-2 protease (S2P)
Species: Trochodendron aralioides
Database: MapMan bin assignment (PLAZA 5.0)
Identifier: 18.11.1.3
Parent bin: Protein modification > targeting peptide maturation > endomembrane system

Genes assigned to this bin (2):
- TAR624G1073
- TAR624G0936
